Organism: Chlamydomonas reinhardtii

Inferred computationally, by protein orthology, from the curated rice pathway; names of forms and residue numbers follow that pathway's proteins.

Steps in order:

Step 1. chorismate mutase
CRSM [plastid stroma] -> prephenate [cytosol]
Enzyme or catalyst: CHLRE_03g155200v5 [cytosol], chorismate mutase activity (EC 5.4.99.5)
Where:
  CRSM = chorismic acid
  prephenate = prephenic acid
Followed by: step 2

Step 2. prephenate dehydratase
prephenate -> phenylpyruvate + H2O + CO2
Takes place in: cytosol
Enzyme or catalyst: CHLRE_06g261800v5, prephenate dehydratase activity (EC 4.2.1.51)
Where:
  phenylpyruvate = keto-phenylpyruvic acid

Members (2): CHLRE_03g155200v5, CHLRE_06g261800v5

These steps make up the pathway: Phenylalanine biosynthesis I
Plant Reactome R-CRE-1119389; GO: obsolete L-phenylalanine biosynthetic process from chorismate via phenylpyruvate (GO:0033585)

Part of: Amino acid biosynthesis